# Teichoic acid biosynthesis - Desulfurella acetivorans
KEGG pathway dav00552
Organism: Desulfurella acetivorans (Prokaryotes > Bacteria > Campylobacterota > Desulfurella)
Projected from a reference pathway through KEGG orthologs, so not all of it need apply to this organism.
Class: Metabolism > Glycan biosynthesis and metabolism

[Reactions]
di-trans,poly-cis-Undecaprenyl diphosphate => di-trans,poly-cis-Undecaprenyl phosphate. di-trans,poly-cis-Undecaprenyl diphosphate + H2O <=> di-trans,poly-cis-Undecaprenyl phosphate + Orthophosphate (R05627, EC 3.6.1.27). Catalysed by undecaprenyl-diphosphatase: DESACE_08865.
CDP-glycerol + 4-O-[(2R)-1-Glycerophospho]-N-acetyl-beta-D-mannosaminyl-(1->4)-N-acetyl-alpha-D-glucosaminyl-diphospho-ditrans,octacis-undecaprenol => PolyGroP-WTA. n CDP-glycerol + 4-O-[(2R)-1-Glycerophospho]-N-acetyl-beta-D-mannosaminyl-(1->4)-N-acetyl-alpha-D-glucosaminyl-diphospho-ditrans,octacis-undecaprenol <=> n CMP + PolyGroP-WTA (R12861, EC 2.7.8.12). Catalysed by CDP-glycerol glycerophosphotransferase: DESACE_03355.
